Fatty acid biosynthesis - Macrococcus equi
KEGG pathway maeq00061
Organism: Macrococcus equi (Prokaryotes > Bacteria > Bacilli > Macrococcus)
Derived from the reference map by orthology, which does not show that the pathway is active here.
Only part of this genome's gene assignments is listed here.
Class: Metabolism > Lipid metabolism

## Fatty acid biosynthesis, elongation (module M00083, complete in this genome)
(1) Acetyl-[acyl-carrier protein] + Malonyl-[acyl-carrier protein] => Acetoacetyl-[acp]. Acetyl-[acyl-carrier protein] + Malonyl-[acyl-carrier protein] <=> Acetoacetyl-[acp] + CO2 + Acyl-carrier protein (R04355, EC 2.3.1.179). Catalysed by 3-oxoacyl-[acyl-carrier-protein] synthase II: fabF (ACMGE4_07065).
(2) Acetoacetyl-[acp] <=> (3R)-3-Hydroxybutanoyl-[acyl-carrier protein]. Reaction R04533.
(3) (3R)-3-Hydroxybutanoyl-[acyl-carrier protein] <=> But-2-enoyl-[acyl-carrier protein]. Reaction R04428.
(4) But-2-enoyl-[acyl-carrier protein] <=> Butyryl-[acp]. Butyryl-[acp] + NAD+ <=> But-2-enoyl-[acyl-carrier protein] + NADH + H+ (R04429, EC 1.3.1.9). Catalysed by enoyl-[acyl-carrier protein] reductase I: fabI (ACMGE4_06960). Alternatively: Butyryl-[acp] + NADP+ <=> But-2-enoyl-[acyl-carrier protein] + NADPH + H+ (R04430, EC 1.3.1.10). Catalysed by enoyl-[acyl-carrier protein] reductase I: fabI.
(5) Butyryl-[acp] + Malonyl-[acyl-carrier protein] => 3-Oxohexanoyl-[acp]. Butyryl-[acp] + Malonyl-[acyl-carrier protein] <=> 3-Oxohexanoyl-[acp] + CO2 + Acyl-carrier protein (R04952, EC 2.3.1.179). Catalysed by 3-oxoacyl-[acyl-carrier-protein] synthase II: fabF.
(6) 3-Oxohexanoyl-[acp] <=> (3R)-3-Hydroxyhexanoyl-[acyl-carrier protein]. Reaction R04953.
(7) (3R)-3-Hydroxyhexanoyl-[acyl-carrier protein] <=> trans-Hex-2-enoyl-[acp]. Reaction R04954.
(8) trans-Hex-2-enoyl-[acp] <=> Hexanoyl-[acp]. Hexanoyl-[acp] + NAD+ <=> trans-Hex-2-enoyl-[acp] + NADH + H+ (R04955, EC 1.3.1.9). Catalysed by enoyl-[acyl-carrier protein] reductase I: fabI. Alternatively: Hexanoyl-[acp] + NADP+ <=> trans-Hex-2-enoyl-[acp] + NADPH + H+ (R04956, EC 1.3.1.10). Catalysed by enoyl-[acyl-carrier protein] reductase I: fabI.
(9) Hexanoyl-[acp] + Malonyl-[acyl-carrier protein] => 3-Oxooctanoyl-[acp]. Hexanoyl-[acp] + Malonyl-[acyl-carrier protein] <=> 3-Oxooctanoyl-[acp] + CO2 + Acyl-carrier protein (R04957, EC 2.3.1.179). Catalysed by 3-oxoacyl-[acyl-carrier-protein] synthase II: fabF.
(10) 3-Oxooctanoyl-[acp] <=> (3R)-3-Hydroxyoctanoyl-[acyl-carrier protein]. Reaction R04536.
(11) (3R)-3-Hydroxyoctanoyl-[acyl-carrier protein] <=> trans-Oct-2-enoyl-[acp]. Reaction R04537.
(12) trans-Oct-2-enoyl-[acp] <=> Octanoyl-[acp]. Octanoyl-[acp] + NAD+ <=> trans-Oct-2-enoyl-[acp] + NADH + H+ (R04958, EC 1.3.1.9). Catalysed by enoyl-[acyl-carrier protein] reductase I: fabI. Alternatively: Octanoyl-[acp] + NADP+ <=> trans-Oct-2-enoyl-[acp] + NADPH + H+ (R04959, EC 1.3.1.10). Catalysed by enoyl-[acyl-carrier protein] reductase I: fabI.
(13) Octanoyl-[acp] + Malonyl-[acyl-carrier protein] => 3-Oxodecanoyl-[acp]. Octanoyl-[acp] + Malonyl-[acyl-carrier protein] <=> 3-Oxodecanoyl-[acp] + CO2 + Acyl-carrier protein (R04960, EC 2.3.1.179). Catalysed by 3-oxoacyl-[acyl-carrier-protein] synthase II: fabF.
(14) 3-Oxodecanoyl-[acp] <=> (3R)-3-Hydroxydecanoyl-[acyl-carrier protein]. Reaction R04534.
(15) (3R)-3-Hydroxydecanoyl-[acyl-carrier protein] <=> trans-Dec-2-enoyl-[acp]. Reaction R04535.
(16) trans-Dec-2-enoyl-[acp] <=> Decanoyl-[acp]. Decanoyl-[acp] + NAD+ <=> trans-Dec-2-enoyl-[acp] + NADH + H+ (R04961, EC 1.3.1.9). Catalysed by enoyl-[acyl-carrier protein] reductase I: fabI. Alternatively: Decanoyl-[acp] + NADP+ <=> trans-Dec-2-enoyl-[acp] + NADPH + H+ (R04962, EC 1.3.1.10). Catalysed by enoyl-[acyl-carrier protein] reductase I: fabI.
(17) Decanoyl-[acp] + Malonyl-[acyl-carrier protein] => 3-Oxododecanoyl-[acp]. Decanoyl-[acp] + Malonyl-[acyl-carrier protein] <=> 3-Oxododecanoyl-[acp] + CO2 + Acyl-carrier protein (R04963, EC 2.3.1.179). Catalysed by 3-oxoacyl-[acyl-carrier-protein] synthase II: fabF.
(18) 3-Oxododecanoyl-[acp] <=> (3R)-3-Hydroxydodecanoyl-[acyl-carrier protein]. Reaction R04964.
(19) (3R)-3-Hydroxydodecanoyl-[acyl-carrier protein] <=> trans-Dodec-2-enoyl-[acp]. Reaction R04965.
(20) trans-Dodec-2-enoyl-[acp] <=> Dodecanoyl-[acyl-carrier protein]. Dodecanoyl-[acyl-carrier protein] + NAD+ <=> trans-Dodec-2-enoyl-[acp] + NADH + H+ (R04724, EC 1.3.1.9). Catalysed by enoyl-[acyl-carrier protein] reductase I: fabI. Alternatively: Dodecanoyl-[acyl-carrier protein] + NADP+ <=> trans-Dodec-2-enoyl-[acp] + NADPH + H+ (R04725, EC 1.3.1.10). Catalysed by enoyl-[acyl-carrier protein] reductase I: fabI.
(21) Dodecanoyl-[acyl-carrier protein] + Malonyl-[acyl-carrier protein] => 3-Oxotetradecanoyl-[acp]. Dodecanoyl-[acyl-carrier protein] + Malonyl-[acyl-carrier protein] <=> 3-Oxotetradecanoyl-[acp] + CO2 + Acyl-carrier protein (R04726, EC 2.3.1.179). Catalysed by 3-oxoacyl-[acyl-carrier-protein] synthase II: fabF.
(22) 3-Oxotetradecanoyl-[acp] <=> (3R)-3-Hydroxytetradecanoyl-[acyl-carrier protein]. Reaction R04566.
(23) (3R)-3-Hydroxytetradecanoyl-[acyl-carrier protein] <=> trans-Tetradec-2-enoyl-[acp]. Reaction R04568.
(24) trans-Tetradec-2-enoyl-[acp] <=> Tetradecanoyl-[acp]. Tetradecanoyl-[acp] + NAD+ <=> trans-Tetradec-2-enoyl-[acp] + NADH + H+ (R04966, EC 1.3.1.9). Catalysed by enoyl-[acyl-carrier protein] reductase I: fabI. Alternatively: Tetradecanoyl-[acp] + NADP+ <=> trans-Tetradec-2-enoyl-[acp] + NADPH + H+ (R04967, EC 1.3.1.10). Catalysed by enoyl-[acyl-carrier protein] reductase I: fabI.
(25) Tetradecanoyl-[acp] + Malonyl-[acyl-carrier protein] => 3-Oxohexadecanoyl-[acp]. Tetradecanoyl-[acp] + Malonyl-[acyl-carrier protein] <=> 3-Oxohexadecanoyl-[acp] + CO2 + Acyl-carrier protein (R04968, EC 2.3.1.179). Catalysed by 3-oxoacyl-[acyl-carrier-protein] synthase II: fabF.
(26) 3-Oxohexadecanoyl-[acp] <=> (3R)-3-Hydroxypalmitoyl-[acyl-carrier protein]. Reaction R04543.
(27) (3R)-3-Hydroxypalmitoyl-[acyl-carrier protein] <=> trans-Hexadec-2-enoyl-[acp]. Reaction R04544.
(28) trans-Hexadec-2-enoyl-[acp] <=> Hexadecanoyl-[acp]. Hexadecanoyl-[acp] + NAD+ <=> trans-Hexadec-2-enoyl-[acp] + NADH + H+ (R04969, EC 1.3.1.9). Catalysed by enoyl-[acyl-carrier protein] reductase I: fabI. Alternatively: Hexadecanoyl-[acp] + NADP+ <=> trans-Hexadec-2-enoyl-[acp] + NADPH + H+ (R04970, EC 1.3.1.10). Catalysed by enoyl-[acyl-carrier protein] reductase I: fabI.

## Further reactions
- Acetyl-CoA <=> Malonyl-CoA. ATP + Acetyl-CoA + HCO3- <=> ADP + Orthophosphate + Malonyl-CoA (R00742, EC 6.4.1.2). Catalysed by acetyl-CoA carboxylase, biotin carboxylase subunit: accC (ACMGE4_02030), accC (ACMGE4_03935); acetyl-CoA carboxylase carboxyl transferase subunit beta: accD (ACMGE4_02825).
- Acyl-[acyl-carrier protein] + Malonyl-[acyl-carrier protein] => 3-Oxoacyl-[acyl-carrier protein]. Acyl-[acyl-carrier protein] + Malonyl-[acyl-carrier protein] <=> 3-Oxoacyl-[acyl-carrier protein] + CO2 + Acyl-carrier protein (R02768, EC 2.3.1.179). Catalysed by 3-oxoacyl-[acyl-carrier-protein] synthase II: fabF.
- trans-2,3-Dehydroacyl-[acyl-carrier protein] <=> Acyl-[acyl-carrier protein]. Acyl-[acyl-carrier protein] + NAD+ <=> trans-2,3-Dehydroacyl-[acyl-carrier protein] + NADH + H+ (R01403, EC 1.3.1.9). Catalysed by enoyl-[acyl-carrier protein] reductase I: fabI.
- trans-2,3-Dehydroacyl-[acyl-carrier protein] <=> Acyl-[acyl-carrier protein]. Acyl-[acyl-carrier protein] + NADP+ <=> trans-2,3-Dehydroacyl-[acyl-carrier protein] + NADPH + H+ (R01404, EC 1.3.1.10). Catalysed by enoyl-[acyl-carrier protein] reductase I: fabI.
- Hexadecanoyl-[acp] + Malonyl-[acyl-carrier protein] => 3-Oxostearoyl-[acp]. Hexadecanoyl-[acp] + Malonyl-[acyl-carrier protein] <=> 3-Oxostearoyl-[acp] + Acyl-carrier protein + CO2 (R07762, EC 2.3.1.179). Catalysed by 3-oxoacyl-[acyl-carrier-protein] synthase II: fabF.
- (2E)-Octadecenoyl-[acp] <=> Octadecanoyl-[acyl-carrier protein]. (2E)-Octadecenoyl-[acp] + NADH + H+ <=> Octadecanoyl-[acyl-carrier protein] + NAD+ (R07765, EC 1.3.1.9). Catalysed by enoyl-[acyl-carrier protein] reductase I: fabI.

## Modules complete in this genome
- Fatty acid biosynthesis, elongation (M00083)
